Pathway: Phenylalanine, tyrosine and tryptophan biosynthesis - Brachyspira hyodysenteriae ATCC 27164
KEGG pathway bhd00400
Organism: Brachyspira hyodysenteriae ATCC 27164 (Prokaryotes > Bacteria > Spirochaetota > Brachyspira)
Derived from the reference map by orthology, which does not show that the pathway is active here.
Class: Metabolism > Amino acid metabolism

## Shikimate pathway, phosphoenolpyruvate + erythrose-4P => chorismate (module M00022, partly present)
Step 1: Phosphoenolpyruvate + D-Erythrose 4-phosphate => 2-Dehydro-3-deoxy-D-arabino-heptonate 7-phosphate. Phosphoenolpyruvate + D-Erythrose 4-phosphate + H2O <=> 2-Dehydro-3-deoxy-D-arabino-heptonate 7-phosphate + Orthophosphate (R01826, EC 2.5.1.54). Catalysed by 3-deoxy-7-phosphoheptulonate synthase: BHYOB78_04205, BHYOB78_00120.
Step 2: 2-Dehydro-3-deoxy-D-arabino-heptonate 7-phosphate => 3-Dehydroquinate. 2-Dehydro-3-deoxy-D-arabino-heptonate 7-phosphate <=> 3-Dehydroquinate + Orthophosphate (R03083, EC 4.2.3.4). Catalysed by 3-dehydroquinate synthase: BHYOB78_03495.
Step 3: 3-Dehydroquinate <=> 3-Dehydroshikimate. 3-Dehydroquinate <=> 3-Dehydroshikimate + H2O (R03084, EC 4.2.1.10). Catalysed by 3-dehydroquinate dehydratase I: BHYOB78_10180; 3-dehydroquinate dehydratase II: BHYOB78_13130.
Step 4: 3-Dehydroshikimate <=> Shikimate. Reaction R02413. No gene is listed for this step.
Step 5: Shikimate => Shikimate 3-phosphate. ATP + Shikimate <=> ADP + Shikimate 3-phosphate (R02412, EC 2.7.1.71). Catalysed by shikimate kinase: BHYOB78_04115.
Step 6: Shikimate 3-phosphate <=> 5-O-(1-Carboxyvinyl)-3-phosphoshikimate. Phosphoenolpyruvate + Shikimate 3-phosphate <=> Orthophosphate + 5-O-(1-Carboxyvinyl)-3-phosphoshikimate (R03460, EC 2.5.1.19). Catalysed by 3-phosphoshikimate 1-carboxyvinyltransferase: BHYOB78_12000.
Step 7: 5-O-(1-Carboxyvinyl)-3-phosphoshikimate => Chorismate. 5-O-(1-Carboxyvinyl)-3-phosphoshikimate <=> Chorismate + Orthophosphate (R01714, EC 4.2.3.5). Catalysed by chorismate synthase: BHYOB78_09020.

## Tyrosine biosynthesis, chorismate => HPP => tyrosine (module M00025, partly present)
Step 1: Chorismate <=> Prephenate (R01715, EC 5.4.99.5). Catalysed by chorismate mutase / prephenate dehydratase: BHYOB78_04120.
Step 2: Prephenate <=> 3-(4-Hydroxyphenyl)pyruvate. Prephenate + NAD+ <=> 3-(4-Hydroxyphenyl)pyruvate + CO2 + NADH + H+ (R01728, EC 1.3.1.12). Catalysed by prephenate dehydrogenase: BHYOB78_12635.
Step 3: 3-(4-Hydroxyphenyl)pyruvate <=> L-Tyrosine. L-Tyrosine + 2-Oxoglutarate <=> 3-(4-Hydroxyphenyl)pyruvate + L-Glutamate (R00734, EC 2.6.1.1, 2.6.1.9). Catalysed by aspartate aminotransferase: BHYOB78_11275, BHYOB78_11270; histidinol-phosphate aminotransferase: BHYOB78_07775, BHYOB78_05810.

## Further reactions
  Indoleglycerol phosphate <=> L-Tryptophan. L-Serine + Indoleglycerol phosphate <=> L-Tryptophan + D-Glyceraldehyde 3-phosphate + H2O (R02722, EC 4.2.1.20). Catalysed by tryptophan synthase beta chain: BHYOB78_12130.
  Prephenate => Phenylpyruvate. Prephenate <=> Phenylpyruvate + H2O + CO2 (R01373, EC 4.2.1.51). Catalysed by chorismate mutase / prephenate dehydratase: BHYOB78_04120.
  Phenylpyruvate <=> L-Phenylalanine. L-Phenylalanine + 2-Oxoglutarate <=> Phenylpyruvate + L-Glutamate (R00694, EC 2.6.1.1, 2.6.1.9). Catalysed by aspartate aminotransferase: BHYOB78_11275, BHYOB78_11270; histidinol-phosphate aminotransferase: BHYOB78_07775, BHYOB78_05810.
  L-Arogenate => L-Phenylalanine. L-Arogenate <=> L-Phenylalanine + H2O + CO2 (R00691, EC 4.2.1.51). Catalysed by chorismate mutase / prephenate dehydratase: BHYOB78_04120.
  Indoleglycerol phosphate <=> Indole. Indoleglycerol phosphate <=> Indole + D-Glyceraldehyde 3-phosphate (R02340, EC 4.2.1.20). Catalysed by tryptophan synthase beta chain: BHYOB78_12130.
  Indole => L-Tryptophan. L-Serine + Indole <=> L-Tryptophan + H2O (R00674, EC 4.2.1.20). Catalysed by tryptophan synthase beta chain: BHYOB78_12130.
